Butanoate metabolism - Bacteroides zoogleoformans
KEGG pathway bzg00650
Organism: Bacteroides zoogleoformans (Prokaryotes > Bacteria > Bacteroidota > Bacteroides)
Projected from a reference pathway through KEGG orthologs, so not all of it need apply to this organism.
Class: Metabolism > Carbohydrate metabolism

Reactions:
  Succinate <=> Fumarate. Quinone + Succinate <=> Hydroquinone + Fumarate (R02164, EC 1.3.5.1). Catalysed by succinate dehydrogenase flavoprotein subunit: C4H11_08110; succinate dehydrogenase iron-sulfur subunit: C4H11_08115; succinate dehydrogenase cytochrome b subunit: C4H11_08105.
  Pyruvate => Acetyl-CoA. Acetyl-CoA + Formate <=> CoA + Pyruvate (R00212, EC 2.3.1.54). Catalysed by formate C-acetyltransferase: C4H11_00755.
  Pyruvate => (S)-2-Acetolactate. (S)-2-Acetolactate + CO2 <=> 2 Pyruvate (R00226, EC 2.2.1.6). Catalysed by acetolactate synthase I/II/III large subunit: ilvB (C4H11_04210); acetolactate synthase I/III small subunit: ilvN (C4H11_04205).
  Pyruvate => Acetyl-CoA. 2 Reduced ferredoxin + Acetyl-CoA + CO2 + 2 H+ <=> 2 Oxidized ferredoxin + Pyruvate + CoA (R01196, EC 1.2.7.1, 1.2.7.11). Catalysed by 2-oxoglutarate/2-oxoacid ferredoxin oxidoreductase subunit alpha: C4H11_09685, C4H11_11165; 2-oxoglutarate/2-oxoacid ferredoxin oxidoreductase subunit beta: C4H11_09690, C4H11_11155; pyruvate-ferredoxin/flavodoxin oxidoreductase: nifJ (C4H11_05030).
  Butanoyl-CoA <=> Butanoylphosphate. Butanoyl-CoA + Orthophosphate <=> CoA + Butanoylphosphate (R01174, EC 2.3.1.19). Catalysed by phosphate butyryltransferase: C4H11_06575.
  Butanoic acid <=> Butanoylphosphate. ATP + Butanoic acid <=> ADP + Butanoylphosphate (R01688, EC 2.7.2.7). Catalysed by butyrate kinase: buk (C4H11_06570).
  Glutaconyl-1-CoA => Crotonoyl-CoA. Glutaconyl-1-CoA <=> Crotonoyl-CoA + CO2 (R03028, EC 1.3.8.6, 7.2.4.5). Catalysed by carboxybiotin decarboxylase: C4H11_14045; glutaconyl-CoA/methylmalonyl-CoA decarboxylase subunit gamma: C4H11_14050.
